Organism: Castanea mollissima
Source: PlantRegMap (part 4 of 24)

Genes with the motif in their promoter, continued:
maker-scaffold06590-augustus-gene-0.15, augustus_masked-scaffold17917-abinit-gene-0.1, g35577, g64572, g5743, g44224, snap_masked-scaffold02337-abinit-gene-0.10, g32447, g12013, maker-scaffold00426-snap-gene-0.42, augustus_masked-scaffold03419-abinit-gene-0.5, g57692, g42093, g36010, augustus_masked-scaffold05227-abinit-gene-0.4, maker-scaffold07443-augustus-gene-0.7, g53436, maker-scaffold00081-augustus-gene-0.21, g46659, g68238, maker-scaffold00341-snap-gene-0.40, maker-scaffold00520-augustus-gene-0.39, g73259, maker-scaffold00870-augustus-gene-0.31, snap_masked-scaffold16996-abinit-gene-0.1,
augustus_masked-scaffold09136-abinit-gene-0.2, maker-scaffold01772-snap-gene-0.36, maker-scaffold05198-augustus-gene-0.14, maker-scaffold00013-augustus-gene-0.31, g25097, g2581, g9576, g20212, g5624, g42523, g6152, g7239, maker-scaffold09581-snap-gene-0.12, maker-scaffold12173-augustus-gene-0.10, maker-scaffold02162-snap-gene-0.25, g25956, maker-scaffold14607-augustus-gene-0.7, g46459, g63779, g33890, g41354, augustus_masked-scaffold03352-abinit-gene-0.8, g21927, maker-scaffold06925-augustus-gene-0.9, maker-scaffold11006-snap-gene-0.10,
g23119, maker-scaffold16171-snap-gene-0.4, g23900, g43284, g29944, g60217, augustus_masked-scaffold00392-abinit-gene-0.15, maker-scaffold01147-snap-gene-0.31, maker-scaffold01299-snap-gene-0.28, g37905, maker-scaffold18176-snap-gene-0.3, augustus_masked-scaffold01201-abinit-gene-0.9, g14720, g30618, maker-scaffold06064-snap-gene-0.15, snap_masked-scaffold08322-abinit-gene-0.9, g49650, maker-scaffold03627-snap-gene-0.18, maker-scaffold02529-snap-gene-0.27, g2525, g70345, maker-scaffold12304-snap-gene-0.13, maker-scaffold03292-augustus-gene-0.14, g60705, g2451,
maker-scaffold09499-augustus-gene-0.4, g31969, g39373, g69919, maker-scaffold01944-snap-gene-0.22, g38817, g40154, augustus_masked-scaffold36249-abinit-gene-0.0, g17143, g72222, g48379, g6030, g19182, maker-scaffold00213-snap-gene-0.40, maker-scaffold03029-snap-gene-0.36, g34518, augustus_masked-scaffold07206-abinit-gene-0.5, augustus_masked-scaffold05755-abinit-gene-0.4, g21374, g59194, g77371, g48464, g60735, augustus_masked-scaffold06579-abinit-gene-0.2, g73326,
g24648, maker-scaffold02504-snap-gene-0.25, snap_masked-scaffold04915-abinit-gene-0.3, maker-scaffold14837-snap-gene-0.6, g8903, maker-scaffold00345-snap-gene-0.42, g56395, g11017, snap_masked-scaffold17089-abinit-gene-0.2, g42233, g28150, g53370, g52759, snap_masked-scaffold01393-abinit-gene-0.13, maker-scaffold00391-snap-gene-0.47, maker-scaffold00642-augustus-gene-0.48, g19159, maker-scaffold15747-snap-gene-0.5, maker-scaffold06580-augustus-gene-0.13, g63151, snap_masked-scaffold00003-abinit-gene-2.14, g5426, g29325, g5963, snap_masked-scaffold10177-abinit-gene-0.1,
g21775, g961, g44939, g23561, g2952, g44218, maker-scaffold08149-augustus-gene-0.6, g44872, g69733, g36607, snap_masked-scaffold00050-abinit-gene-1.45, g42341, augustus_masked-scaffold11358-abinit-gene-0.3, maker-scaffold13039-snap-gene-0.4, maker-scaffold09967-augustus-gene-0.8, g50824, g61322, g15863, maker-scaffold09067-augustus-gene-0.3, g59035, augustus_masked-scaffold00676-abinit-gene-0.11, maker-scaffold01097-snap-gene-0.44, g25121, augustus_masked-scaffold27886-abinit-gene-0.0, maker-scaffold09364-augustus-gene-0.6,
g39644, maker-scaffold05135-augustus-gene-0.5, maker-scaffold01198-augustus-gene-0.28, g49538, maker-scaffold07763-augustus-gene-0.6, g67964, g78511, g55745, g72734, g2394, maker-scaffold03372-augustus-gene-0.28, maker-scaffold13653-snap-gene-0.7, g15187, g49997, augustus_masked-scaffold21166-abinit-gene-0.0, g13257, g24557, g36771, g17036, snap_masked-scaffold05390-abinit-gene-0.5, g8454, g58452, maker-scaffold07652-augustus-gene-0.10, g11263, augustus_masked-scaffold02527-abinit-gene-0.2,
g9195, augustus_masked-scaffold04984-abinit-gene-0.0, g9150, g44201, g73659, g5720, maker-scaffold03340-augustus-gene-0.23, g23843, g61593, maker-scaffold04895-augustus-gene-0.20, g36676, g1465, maker-scaffold00230-augustus-gene-1.27, maker-scaffold32126-augustus-gene-0.1, g10488, augustus_masked-scaffold02693-abinit-gene-0.1, maker-scaffold06550-augustus-gene-0.14, g53908, maker-scaffold00221-augustus-gene-1.25, g41833, maker-scaffold02453-snap-gene-0.24, augustus_masked-scaffold06270-abinit-gene-0.3, augustus_masked-scaffold04746-abinit-gene-0.4, maker-scaffold00412-augustus-gene-1.24, augustus_masked-scaffold11653-abinit-gene-0.1,
maker-scaffold01515-snap-gene-0.29, g38322, g47050, augustus_masked-scaffold06452-abinit-gene-0.2, g1044, g61027, g51139, maker-scaffold02374-snap-gene-0.28, g25884, g10289, g67446, g14376, augustus_masked-scaffold09504-abinit-gene-0.0, maker-scaffold00669-augustus-gene-0.34, maker-scaffold05659-snap-gene-0.19, augustus_masked-scaffold11642-abinit-gene-0.1, maker-scaffold05761-augustus-gene-0.8, maker-scaffold04222-augustus-gene-0.12, g80034, g27094, g57579, maker-scaffold01039-augustus-gene-0.24, g718, augustus_masked-scaffold05615-abinit-gene-0.3, g7543,
g50156, maker-scaffold00057-augustus-gene-1.52, g42846, maker-scaffold03679-snap-gene-0.21, maker-scaffold01215-augustus-gene-0.34, g10045, augustus_masked-scaffold16667-abinit-gene-0.0, g6495, g49060, maker-scaffold00970-snap-gene-0.46, g21156, g42727, g9860, maker-scaffold39551-snap-gene-0.2, g68921, g71921, g2190, g6831, g10120, g17338, g26976, g10020, g55242, g23943, maker-scaffold03820-snap-gene-0.12,
g37020, maker-scaffold00305-augustus-gene-1.16, g37357, maker-scaffold01496-augustus-gene-0.30, g4863, augustus_masked-scaffold01633-abinit-gene-0.4, maker-scaffold07211-snap-gene-0.10, snap_masked-scaffold27663-abinit-gene-0.1, g7198, g5230, augustus_masked-scaffold01028-abinit-gene-0.22, maker-scaffold00731-snap-gene-0.27, g57911, g21230, maker-scaffold07153-augustus-gene-0.9, augustus_masked-scaffold12546-abinit-gene-0.1, augustus_masked-scaffold01853-abinit-gene-0.4, g32233, g54731, g21877, g70738, g49706, g36248, g59065, maker-scaffold02850-snap-gene-0.24,
maker-scaffold05128-snap-gene-0.17, g50065, g17047, g33667, g52501, g426, g31057, maker-scaffold05923-snap-gene-0.19, g608, g21462, maker-scaffold34989-augustus-gene-0.0, augustus_masked-scaffold08885-abinit-gene-0.8, g65250, g8501, g11902, g54799, g36423, g20164, g35576, g21184, g38678, g72686, g59319, augustus_masked-scaffold02910-abinit-gene-0.0, g60911,
g60184, g64022, g54742, g60629, g48746, g67884, g46377, maker-scaffold01110-augustus-gene-0.32, g932, g14223, maker-scaffold01606-augustus-gene-0.27, g64857, g67962, g12540, g23479, g6812, augustus_masked-scaffold00684-abinit-gene-0.14, g64025, maker-scaffold04316-snap-gene-0.19, g20694, maker-scaffold00776-augustus-gene-0.35, maker-scaffold00877-augustus-gene-0.31, g23116, maker-scaffold02644-snap-gene-0.40, g64302,
g11831, g142, g68873, g19148, g68825, augustus_masked-scaffold03442-abinit-gene-0.1, g60062, maker-scaffold02996-augustus-gene-0.18, snap_masked-scaffold05752-abinit-gene-0.10, g35152, g34192, maker-scaffold16552-augustus-gene-0.2, augustus_masked-scaffold13590-abinit-gene-0.0, g620, g1598, augustus_masked-scaffold01291-abinit-gene-0.8, augustus_masked-scaffold01569-abinit-gene-0.4, g73407, g2648, g43923, maker-scaffold01654-augustus-gene-0.23, g14101, maker-scaffold16063-augustus-gene-0.4, augustus_masked-scaffold00838-abinit-gene-0.2, maker-scaffold00657-snap-gene-0.39,
g44899, maker-scaffold06069-snap-gene-0.16, augustus_masked-scaffold17063-abinit-gene-0.1, g52739, g2714, maker-scaffold08811-augustus-gene-0.6, maker-scaffold04312-snap-gene-0.21, augustus_masked-scaffold11764-abinit-gene-0.0, maker-scaffold05831-snap-gene-0.10, snap_masked-scaffold23787-abinit-gene-0.2, g64374, maker-scaffold05068-snap-gene-0.11, g34531, g13291, g46170, snap_masked-scaffold04413-abinit-gene-0.17, g6517, augustus_masked-scaffold00821-abinit-gene-0.6, g50816, g4702, g704, g44067, maker-scaffold00427-augustus-gene-0.39, maker-scaffold00727-snap-gene-0.48, augustus_masked-scaffold34679-abinit-gene-0.0,
g63209, g21211, g34903, g55650, maker-scaffold05971-augustus-gene-0.9, maker-scaffold00004-snap-gene-0.44, g38489, augustus_masked-scaffold00479-abinit-gene-1.1, g28594, maker-scaffold02845-snap-gene-0.36, g21905, g16505, g5041, maker-scaffold00024-augustus-gene-2.21, maker-scaffold09917-snap-gene-0.12, g43081, augustus_masked-scaffold09204-abinit-gene-0.2, g8077, g45638, maker-scaffold03354-snap-gene-0.31, g16166, g16963, g55616, maker-scaffold05445-snap-gene-0.20, maker-scaffold04205-snap-gene-0.15,
maker-scaffold00132-snap-gene-0.39, augustus_masked-scaffold06344-abinit-gene-0.1, g28072, g30871, g31961, maker-scaffold03755-augustus-gene-0.21, augustus_masked-scaffold00105-abinit-gene-1.10, maker-scaffold07732-augustus-gene-0.4, g46067, g80275, g59830, augustus_masked-scaffold02605-abinit-gene-0.0, g61014, maker-scaffold05298-snap-gene-0.18, g50544, g20617, maker-scaffold00340-augustus-gene-0.41, g42882, maker-scaffold05059-augustus-gene-0.11, maker-scaffold17540-augustus-gene-0.6, g63304, g17831, maker-scaffold04520-snap-gene-0.19, g28720, g19802,
g39342, g1722, snap_masked-scaffold05555-abinit-gene-0.8, g58142, g38949, maker-scaffold11421-augustus-gene-0.7, maker-scaffold02873-augustus-gene-0.24, maker-scaffold12689-snap-gene-0.6, g29570, g36128, maker-scaffold09288-augustus-gene-0.6, g2498, g38060, g27333, g23742, g14434, g50458, maker-scaffold00292-augustus-gene-0.22, g8740, g17787, g11828, maker-scaffold00581-snap-gene-1.18, maker-scaffold13654-snap-gene-0.8, g23633, g7871,
maker-scaffold18048-augustus-gene-0.3, g22593, g11034, snap_masked-scaffold01469-abinit-gene-0.18, g57877, maker-scaffold00634-augustus-gene-0.44, maker-scaffold10617-augustus-gene-0.7, maker-scaffold16412-snap-gene-0.9, g30145, maker-scaffold00514-augustus-gene-1.12, g7817, g76741, g16226, g69924, maker-scaffold00198-snap-gene-0.52, maker-scaffold08362-augustus-gene-0.10, g6994, augustus_masked-scaffold05003-abinit-gene-0.2, g11995, g72845, g43319, g63278, maker-scaffold22282-snap-gene-0.6, g75338, g7145,
g45766, maker-scaffold07616-snap-gene-0.19, maker-scaffold11840-snap-gene-0.12, g23737, g27564, g46024, g33506, maker-scaffold20060-augustus-gene-0.7, g18725, g34443, g34942, g38130, g38216, maker-scaffold10858-augustus-gene-0.3, g49717, g21620, g665, g18952, g44413, maker-scaffold02121-augustus-gene-0.23, g35289, g49347, g56892, g52158, g18248,
g68413, g43877, snap_masked-scaffold01074-abinit-gene-0.20, snap_masked-scaffold03130-abinit-gene-0.10, maker-scaffold25492-snap-gene-0.3, maker-scaffold06676-snap-gene-0.10, g4204, maker-scaffold02834-augustus-gene-0.20, maker-scaffold19633-augustus-gene-0.4, g38912, g60641, g34724, g2484, g16009, g52440, maker-scaffold04054-snap-gene-0.16, g16905, g28701, maker-scaffold06651-snap-gene-0.9, maker-scaffold01959-snap-gene-0.25, maker-scaffold30601-snap-gene-0.2, g31082, g35587, g33954, g23756,
g60639, g34550, g74420, g14306, maker-scaffold04550-augustus-gene-0.19, maker-scaffold01273-snap-gene-0.37, g8685, g9299, g47467, g34619, g56037, g59718, maker-scaffold02614-snap-gene-0.19, g46173, g30658, maker-scaffold18474-augustus-gene-0.2, maker-scaffold04682-snap-gene-0.15, g51024, g26568, g69990, g20349, g13871, g10284, g9084, g26045,
augustus_masked-scaffold04425-abinit-gene-0.3, g28071, g43983, augustus_masked-scaffold06740-abinit-gene-0.0, maker-scaffold02847-augustus-gene-0.23, maker-scaffold07600-snap-gene-0.14, g71163, snap_masked-scaffold02461-abinit-gene-0.7, g18963, maker-scaffold03265-augustus-gene-0.25, g50655, snap_masked-scaffold00305-abinit-gene-1.12, g7961, maker-scaffold01361-snap-gene-0.31, maker-scaffold00871-snap-gene-0.36, maker-scaffold05239-snap-gene-0.20, g36099, augustus_masked-scaffold02142-abinit-gene-0.2, g27343, g38853, g46008, g19412, g27742, g37693, g15017,
g21270, g13157, g48705, maker-scaffold22039-snap-gene-0.9, g48033, g59712, g14066, g8421, augustus_masked-scaffold02995-abinit-gene-0.4, g60038, augustus_masked-scaffold23943-abinit-gene-0.0, maker-scaffold03946-snap-gene-0.16, augustus_masked-scaffold04761-abinit-gene-0.0, maker-scaffold00116-snap-gene-0.40, maker-scaffold00203-snap-gene-0.50, maker-scaffold15796-augustus-gene-0.3, g73, g6519, maker-scaffold06942-snap-gene-0.13, g51823, g38167, augustus_masked-scaffold02500-abinit-gene-0.2, g35194, maker-scaffold07326-augustus-gene-0.11, g19848,
g41928, g55553, maker-scaffold00403-augustus-gene-0.23, g11893, g20876, g39555, g774, g2816, g52894, maker-scaffold10292-snap-gene-0.12, maker-scaffold05783-snap-gene-0.8, maker-scaffold15786-snap-gene-0.7, augustus_masked-scaffold01281-abinit-gene-0.6, g8778, g30054, g46121, maker-scaffold03611-augustus-gene-0.15, maker-scaffold01349-augustus-gene-0.36, g38810, g68448, maker-scaffold00217-augustus-gene-0.31, g33966, maker-scaffold02644-snap-gene-0.43, g57960, g4652,
augustus_masked-scaffold12619-abinit-gene-0.0, snap_masked-scaffold01154-abinit-gene-0.28, g498, g16909, g62895, augustus_masked-scaffold10268-abinit-gene-0.1, g77390, maker-scaffold02229-augustus-gene-0.15, maker-scaffold16637-augustus-gene-0.3, g74533, g45775, augustus_masked-scaffold06373-abinit-gene-0.0, g19839, g32678, g14700, g56963, g781, maker-scaffold00867-snap-gene-0.42, maker-scaffold08188-augustus-gene-0.7, g10147, g8066, snap_masked-scaffold27948-abinit-gene-0.1, g5250, g61786, g20332,
g29315, g18662, g16777, g21667, g28164, g9698, g40563, maker-scaffold07204-augustus-gene-0.5, g70391, g40396, g80137, maker-scaffold16845-augustus-gene-0.6, g77780, maker-scaffold07901-augustus-gene-0.8, g53513, g68987, g54574, augustus_masked-scaffold00047-abinit-gene-0.2, maker-scaffold08924-snap-gene-0.10, maker-scaffold03707-snap-gene-0.17, g55066, maker-scaffold02981-augustus-gene-0.21, g61314, g27818, g585,
g75657, maker-scaffold00372-snap-gene-0.41, g8012, g45731, maker-scaffold00510-augustus-gene-0.23, g40337, g37388, maker-scaffold01109-augustus-gene-0.18, maker-scaffold00556-augustus-gene-0.32, g50205, g25068, g73140, maker-scaffold05677-augustus-gene-0.36, g24711, g7638, g57543, g61339, maker-scaffold08232-augustus-gene-0.5, g26795, g11318, g18316, g21552, g41592, g77958, maker-scaffold00101-augustus-gene-0.32,
g37809, g11782, maker-scaffold07999-augustus-gene-0.7, g48355, g7595, maker-scaffold03238-augustus-gene-0.10, maker-scaffold00589-augustus-gene-0.56, augustus_masked-scaffold05323-abinit-gene-0.6, g76614, g2744, g11175, g45423, g20890, maker-scaffold02583-augustus-gene-0.29, g29588, maker-scaffold03504-snap-gene-0.30, g33758, g52170, g1289, g73655, g8035, maker-scaffold00418-augustus-gene-0.47, g6916, maker-scaffold04119-snap-gene-0.20, augustus_masked-scaffold00365-abinit-gene-0.12,
g56620, g16335, g2867, g24258, maker-scaffold17792-snap-gene-0.5, g7426, g16248, g34059, maker-scaffold04545-augustus-gene-0.16, snap_masked-scaffold00609-abinit-gene-0.16, g5831, maker-scaffold00115-augustus-gene-1.23, augustus_masked-scaffold09479-abinit-gene-0.5, maker-scaffold04871-augustus-gene-0.13, maker-scaffold12944-augustus-gene-0.4, augustus_masked-scaffold00018-abinit-gene-0.1, maker-scaffold05960-snap-gene-0.12, snap_masked-scaffold00284-abinit-gene-0.26, maker-scaffold11003-snap-gene-0.4, maker-scaffold00261-augustus-gene-1.31, g50630, maker-scaffold01152-snap-gene-0.16, g39704, maker-scaffold08154-augustus-gene-0.4, maker-scaffold03180-augustus-gene-0.12,
g25634, g10587, g21924, maker-scaffold01868-snap-gene-0.18, maker-scaffold07683-augustus-gene-0.10, maker-scaffold00728-snap-gene-0.38, maker-scaffold00063-augustus-gene-0.32, g50452, g49419, maker-scaffold03171-augustus-gene-0.19, g65405, g46871, g77889, maker-scaffold14774-augustus-gene-0.4, g59342, g7582, g35819, maker-scaffold06147-snap-gene-0.7, g21764, g56856, maker-scaffold06465-snap-gene-0.14, g37361, g38579, g64582, g33513,
g24687, augustus_masked-scaffold01564-abinit-gene-0.9, g51049, g68683, g34119, maker-scaffold00796-snap-gene-0.49, g21119, g5199, g33591, augustus_masked-scaffold01690-abinit-gene-0.6, maker-scaffold08593-snap-gene-0.13, g36492, maker-scaffold00927-augustus-gene-0.51, augustus_masked-scaffold11940-abinit-gene-0.3, g25579, maker-scaffold01867-snap-gene-0.34, maker-scaffold02518-snap-gene-0.26, augustus_masked-scaffold00474-abinit-gene-0.5, g25179, g33032, maker-scaffold37620-augustus-gene-0.1, snap_masked-scaffold02097-abinit-gene-0.15, g12593, g313, g6521,
maker-scaffold06398-augustus-gene-0.11, g12114, g69310, g44244, g39736, g9218, g47400, g43487, maker-scaffold00066-augustus-gene-1.28, g62549, g60376, augustus_masked-scaffold15145-abinit-gene-0.0, g32708, g51113, g29170, g42986, g10032, g18462, maker-scaffold00749-snap-gene-0.31, g34969, g48387, maker-scaffold03847-augustus-gene-0.20, augustus_masked-scaffold14081-abinit-gene-0.3, g1680, augustus_masked-scaffold03755-abinit-gene-0.2,
g43401, maker-scaffold10425-snap-gene-0.9, snap_masked-scaffold16080-abinit-gene-0.4, g24905, g7185, g4975, maker-scaffold04453-augustus-gene-0.15, g19982, g77582, g1855, g27171, g68945, g4804, maker-scaffold02329-snap-gene-0.24, g1716, augustus_masked-scaffold01570-abinit-gene-0.12, maker-scaffold17049-snap-gene-0.6, maker-scaffold03191-augustus-gene-0.19, g6005, g7804, maker-scaffold03648-augustus-gene-0.15, g48414, g6219, g30549, g40505,
g23621, maker-scaffold32429-snap-gene-0.4, augustus_masked-scaffold00229-abinit-gene-1.3, g64151, maker-scaffold01945-augustus-gene-0.33, maker-scaffold00083-augustus-gene-0.28, maker-scaffold01064-snap-gene-0.50, g52983, g42392, g13075, augustus_masked-scaffold13025-abinit-gene-0.0, g15247, maker-scaffold02214-augustus-gene-0.15, maker-scaffold01735-augustus-gene-0.32, g2023, maker-scaffold02328-augustus-gene-0.17, g58922, maker-scaffold06225-augustus-gene-0.14, augustus_masked-scaffold00318-abinit-gene-1.4, maker-scaffold19027-augustus-gene-0.4, g39546, g39978, g11973, g27625, maker-scaffold01997-augustus-gene-0.17,
g78119, g27230, g3388, augustus_masked-scaffold00597-abinit-gene-0.15, g42735, maker-scaffold02511-augustus-gene-0.11, g44279, augustus_masked-scaffold06329-abinit-gene-0.2, g55882, g26931, g15884, g56357, g46780, g19379, g47496, g11572, maker-scaffold00010-snap-gene-0.38, maker-scaffold04435-snap-gene-0.21, g22778, g32727, g18734, maker-scaffold00436-augustus-gene-1.7, g11105, maker-scaffold36311-snap-gene-0.1, g13003,
g24779, maker-scaffold05797-snap-gene-0.8, g51227, g32268, augustus_masked-scaffold01696-abinit-gene-0.10, augustus_masked-scaffold02507-abinit-gene-0.5, maker-scaffold07132-augustus-gene-0.18, g73138, augustus_masked-scaffold01157-abinit-gene-0.13, maker-scaffold15548-snap-gene-0.7, maker-scaffold15014-snap-gene-0.5, g31742, g14539, g30358, g14869, g77227, augustus_masked-scaffold02758-abinit-gene-0.2, augustus_masked-scaffold11778-abinit-gene-0.1, g18501, maker-scaffold03194-snap-gene-0.28, g62902, g17189, g27288, g16477, g25467,
maker-scaffold01624-augustus-gene-0.28, maker-scaffold28501-augustus-gene-0.2, g35780, g14098, g68920, g42630, g69169, maker-scaffold05497-snap-gene-0.11, maker-scaffold04956-snap-gene-0.17, g10002, augustus_masked-scaffold03927-abinit-gene-0.5, maker-scaffold05835-snap-gene-0.16, g25429, maker-scaffold16308-augustus-gene-0.4, g31058, g55973, g22431, g13530, g31567, maker-scaffold00354-snap-gene-0.42, g26154, g19870, g48489, g17840, g27424,
g22032, maker-scaffold00988-snap-gene-0.47, g2615, maker-scaffold02260-augustus-gene-0.22, g6579, g37984, g46376, g3135, g67534, maker-scaffold00463-augustus-gene-0.29, g30711, maker-scaffold00005-snap-gene-1.43, g63733, maker-scaffold24537-snap-gene-0.3, g54869, g47731, maker-scaffold07098-snap-gene-0.17, augustus_masked-scaffold02246-abinit-gene-0.8, g24288, g9523, g68618, g33189, g22018, maker-scaffold00402-snap-gene-0.42, g22169,
maker-scaffold00321-snap-gene-1.11, g1961, maker-scaffold02034-snap-gene-0.20, maker-scaffold05183-snap-gene-0.22, g36034, g52836, g29547, augustus_masked-scaffold00155-abinit-gene-1.5, g5299, g59860, g16232, augustus_masked-scaffold08056-abinit-gene-0.4, g61013, g53475, maker-scaffold02393-snap-gene-0.27, augustus_masked-scaffold09341-abinit-gene-0.2, g54663, maker-scaffold02054-augustus-gene-0.26, g18961, g65215, augustus_masked-scaffold17878-abinit-gene-0.0, g34956, g52113, maker-scaffold00018-augustus-gene-0.30, maker-scaffold05232-snap-gene-0.20,
augustus_masked-scaffold23646-abinit-gene-0.0, augustus_masked-scaffold14918-abinit-gene-0.1, g62592, g6402, augustus_masked-scaffold00596-abinit-gene-0.16, maker-scaffold01232-snap-gene-0.23, augustus_masked-scaffold01800-abinit-gene-0.8, maker-scaffold02962-augustus-gene-0.22, maker-scaffold13869-snap-gene-0.8, g37590, g79214, maker-scaffold02726-augustus-gene-0.25, g4148, g67788, g22528, g7209, g9263, maker-scaffold00419-snap-gene-1.12, g17569, g23494, g35334, augustus_masked-scaffold00234-abinit-gene-0.9, maker-scaffold01039-augustus-gene-0.27, snap_masked-scaffold01235-abinit-gene-0.19, g18206,
g11903, g9472, g5675, g27773, g78755, g27495, augustus_masked-scaffold14074-abinit-gene-0.0, augustus_masked-scaffold00508-abinit-gene-0.1, maker-scaffold01883-augustus-gene-0.31, maker-scaffold00350-snap-gene-0.33, g28554, g65103, maker-scaffold00454-snap-gene-0.48, g11988, g27143, g47857, g44738, maker-scaffold03312-snap-gene-0.16, g47895, snap_masked-scaffold21455-abinit-gene-0.5, g16924, g24260, g71393, augustus_masked-scaffold01359-abinit-gene-0.2, g50617,
g97, g49699, g16365, maker-scaffold19609-augustus-gene-0.4, augustus_masked-scaffold01165-abinit-gene-0.8, g45155, g73880, g44809, g51837, g3258, maker-scaffold07778-snap-gene-0.19, g13135, augustus_masked-scaffold00068-abinit-gene-1.1, g11172, g14790, g31750, maker-scaffold00033-augustus-gene-1.38, g28314, g59935, g2354, augustus_masked-scaffold00697-abinit-gene-0.3, g69865, g78456, g49022, g13309,
g73571, g1119, maker-scaffold02489-augustus-gene-0.22, snap_masked-scaffold08567-abinit-gene-0.3, snap_masked-scaffold03530-abinit-gene-0.7, g18751, maker-scaffold09424-augustus-gene-0.12, g23897, g32152, g38991, g59013, g51612, g32383, maker-scaffold01574-augustus-gene-0.15, g10507, g74296, g30986, g48293, augustus_masked-scaffold18259-abinit-gene-0.0, maker-scaffold05259-snap-gene-0.13, augustus_masked-scaffold00011-abinit-gene-2.5, augustus_masked-scaffold39621-abinit-gene-0.0, g38964, g13693, maker-scaffold00798-snap-gene-0.51,
snap_masked-scaffold01018-abinit-gene-0.34, g28539, g8144, g16438, maker-scaffold00274-snap-gene-1.25, g6923, g28578, g35724, g71062, snap_masked-scaffold00170-abinit-gene-1.14, g8946, augustus_masked-scaffold00486-abinit-gene-0.7, g18199, g3522, snap_masked-scaffold04017-abinit-gene-0.14, g21873, g68404, g18837, g1152, g12588, g12067, g29880, g35904, maker-scaffold00591-augustus-gene-0.48, maker-scaffold00767-snap-gene-0.32,
maker-scaffold00160-snap-gene-1.16, maker-scaffold16864-augustus-gene-0.8, g49992, augustus_masked-scaffold00044-abinit-gene-1.7, g45471, g19817, g3414, maker-scaffold10662-snap-gene-0.12, maker-scaffold03472-augustus-gene-0.14, g20489, g36463, g69578, maker-scaffold10539-snap-gene-0.6, augustus_masked-scaffold00396-abinit-gene-0.8, g25876, g57342, g46978, snap_masked-scaffold00129-abinit-gene-1.17, maker-scaffold00188-snap-gene-0.46, g47286, g55734, augustus_masked-scaffold00022-abinit-gene-0.6, maker-scaffold00580-snap-gene-0.33, maker-scaffold00393-augustus-gene-1.10, snap_masked-scaffold01354-abinit-gene-0.37,
maker-scaffold02568-augustus-gene-0.33, g56125, g24199, g58152, g76287, g72879, g14202, snap_masked-scaffold01396-abinit-gene-0.18, g43472, g5062, augustus_masked-scaffold01953-abinit-gene-0.8, augustus_masked-scaffold25823-abinit-gene-0.0, snap_masked-scaffold34832-abinit-gene-0.0, g8115, g6809, g45728, augustus_masked-scaffold03908-abinit-gene-0.5, g44705, g69903, g13357, snap_masked-scaffold24883-abinit-gene-0.1, augustus_masked-scaffold02682-abinit-gene-0.7, g32596, g64918, g38961,
g72994, g44276, g850, g8741, g60563, g3772, g7406, g4169, g49768, g19995, g40601, g34426, g60607, g39918, maker-scaffold01703-augustus-gene-0.36, g8726, snap_masked-scaffold00434-abinit-gene-1.4, snap_masked-scaffold01740-abinit-gene-0.14, maker-scaffold05077-augustus-gene-0.6, g24935, augustus_masked-scaffold01375-abinit-gene-0.10, maker-scaffold30213-snap-gene-0.6, maker-scaffold00544-snap-gene-0.34, maker-scaffold01388-augustus-gene-0.37, augustus_masked-scaffold00376-abinit-gene-1.0,
g34648, g39817, maker-scaffold00641-augustus-gene-0.33, g15603, g20467, g1483, maker-scaffold00282-augustus-gene-0.39, g63167, g31721, augustus_masked-scaffold06217-abinit-gene-0.0, g55052, augustus_masked-scaffold01788-abinit-gene-0.6, maker-scaffold02155-augustus-gene-0.32, maker-scaffold00022-snap-gene-1.38, g39814, maker-scaffold00705-augustus-gene-0.40, maker-scaffold00981-snap-gene-0.24, g30101, g15549, g2827, g60897, g8190, g46041, g71967, g30688,
g26224, maker-scaffold12048-snap-gene-0.1, maker-scaffold29214-augustus-gene-0.4, maker-scaffold05245-snap-gene-0.14, augustus_masked-scaffold31799-abinit-gene-0.0, augustus_masked-scaffold07927-abinit-gene-0.0, g45651, g17366, g25589, g74478, maker-scaffold03810-augustus-gene-0.22, g14138, g17208, augustus_masked-scaffold17762-abinit-gene-0.0, maker-scaffold00181-snap-gene-0.42, maker-scaffold16120-augustus-gene-0.4, g61708, g31068, g56086, maker-scaffold00522-snap-gene-0.40, snap_masked-scaffold06515-abinit-gene-0.11, g65417, g34284, g4323, maker-scaffold01039-augustus-gene-0.26,
g76010, g6790, g45537, g40567, g59851, g34900, g71603, maker-scaffold06000-snap-gene-0.20, g54626, g39916, g53403, g5093, g29748, snap_masked-scaffold06753-abinit-gene-0.14, g48454, g33977, g13202, maker-scaffold00249-augustus-gene-0.30, g14514, g39650, g2755, augustus_masked-scaffold09205-abinit-gene-0.0, augustus_masked-scaffold00082-abinit-gene-1.6, g7537, g43407,
g13912, g50127, g34128, g1727, g35236, g25261, maker-scaffold01730-augustus-gene-0.35, g22257, g11543, g23685, g62126, maker-scaffold08538-augustus-gene-0.11, snap_masked-scaffold00671-abinit-gene-0.31, g14673, augustus_masked-scaffold01849-abinit-gene-0.2, augustus_masked-scaffold03445-abinit-gene-0.8, g58733, g27137, maker-scaffold07046-snap-gene-0.11, maker-scaffold04358-augustus-gene-0.15, g30220, g60968, g16055, g34997, augustus_masked-scaffold24373-abinit-gene-0.1

Regulon: maker-scaffold00227-augustus-gene-0.34 targets
